RNA polymerase - Stomoxys calcitrans (stable fly)
KEGG pathway scac03020
Organism: Stomoxys calcitrans (stable fly) (Eukaryotes > Animals > Insects > Diptera)
The steps and any description are KEGG's general ones. This genome's genes are matched to them by orthology.
Only part of this genome's gene assignments is listed here.
Class: Genetic Information Processing > Transcription

## Genes
- RpI1 (106091410): DNA-directed RNA polymerase I subunit RPA1 [K02999; EC 2.7.7.6]
- RpI12 (106089193): DNA-directed RNA polymerase I subunit RPA12 [K03000]
- RpI135 (106092588): DNA-directed RNA polymerase I subunit RPA2 [K03002; EC 2.7.7.6]
- Polr1F (106083528): DNA-directed RNA polymerase I subunit RPA43 [K03004]
- Polr1E (106084043): DNA-directed RNA polymerase I subunit RPA49 [K03005]
- RpII215 (106080855): DNA-directed RNA polymerase II subunit RPB1 [K03006; EC 2.7.7.6]
- Rpb10 (106084507): DNA-directed RNA polymerases I, II, and III subunit RPABC5 [K03007]
- Rpb11 (106095557): DNA-directed RNA polymerase II subunit RPB11 [K03008]
- Rpb12 (106082351): DNA-directed RNA polymerases I, II, and III subunit RPABC4 [K03009]
- RpII140 (106096251): DNA-directed RNA polymerase II subunit RPB2 [K03010; EC 2.7.7.6]
- RpII33 (106080900): DNA-directed RNA polymerase II subunit RPB3 [K03011]
- 106080396: transcriptional adapter 2A isoform X1 [K03012]
- Rpb5 (106083854): DNA-directed RNA polymerases I, II, and III subunit RPABC1 [K03013]
- RpII18 (106085813): DNA-directed RNA polymerases I, II, and III subunit RPABC2 [K03014]
- Rpb7 (106089240): DNA-directed RNA polymerase II subunit RPB7 [K03015]
- Rpb8 (106096153): DNA-directed RNA polymerases I, II, and III subunit RPABC3 [K03016]
- RpII15 (106092845): DNA-directed RNA polymerase II subunit RPB9 [K03017]
- Polr3A (106087100): DNA-directed RNA polymerase III subunit RPC1 [K03018; EC 2.7.7.6]
- Polr3K (106093370): DNA-directed RNA polymerase III subunit RPC11 [K03019]
- l(2)37Cg (106080887): DNA-directed RNA polymerases I and III subunit RPAC2 [K03020]
- RpIII128 (106083799): DNA-directed RNA polymerase III subunit RPC2 [K03021; EC 2.7.7.6]
- Polr3H (106095051): DNA-directed RNA polymerase III subunit RPC8 [K03022]
- Polr3C (106080384): DNA-directed RNA polymerase III subunit RPC3 [K03023]
- Polr3G (106082367): DNA-directed RNA polymerase III subunit RPC7 [K03024]
- Polr3F (106096247): DNA-directed RNA polymerase III subunit RPC6 [K03025]
- RpIIIC53 (106087799): DNA-directed RNA polymerase III subunit RPC4 [K03026]
- Polr1C (106081709): DNA-directed RNA polymerases I and III subunit RPAC1 [K03027]
- Polr3E (106093334): DNA-directed RNA polymerase III subunit RPC5 [K14721]
- Polr2M (106086109): DNA-directed RNA polymerase II subunit GRINL1A [K21987]
